Protein homeostasis > ubiquitin-proteasome system > ubiquitin-fold protein conjugation > ubiquitin conjugation (ubiquitylation) > ubiquitin-ligase E3 activities > RING-domain E3 ligase activities > RING-H2-class ligase activities > BTL-subclass ligase
Setaria italica, MapMan bin assignment (PLAZA 5.0)

Identifier: 19.2.2.1.4.3.3.2
Parent bin: Protein homeostasis > ubiquitin-proteasome system > ubiquitin-fold protein conjugation > ubiquitin conjugation (ubiquitylation) > ubiquitin-ligase E3 activities > RING-domain E3 ligase activities > RING-H2-class ligase activities

Genes assigned to this bin (11):
Seita.5G041700, Seita.9G403200, Seita.9G213500, Seita.8G011700, Seita.9G040300, Seita.9G461700, Seita.4G001100, Seita.9G419400, Seita.3G199100, Seita.5G351000, Seita.7G303700
